Organism: Mus musculus
Source: TargetScanHuman 8.0
Method: default predictions from seed matches in 3' UTRs; a lower score predicts stronger repression; sites lie in this species' sequence aligned to the human 3' UTR, and genes are matched by the human symbol

Cumulative weighted context++ score -0.4 or lower (11):
Abhd17b C19orf73 Cep72 Cnpy3 Gab2 Gpr153 Map3k7 Mta3 Piga Srsf3 Tob1

Score from -0.4 to -0.2 (39):
- Mark1 (MAP/microtubule affinity regulating kinase 1)
- Armc8 (armadillo repeat containing 8)
- Gucy1a2 (guanylate cyclase 1, soluble, alpha 2)
- Mtrex (Mtr4 exosome RNA helicase)
- Ppp3cb (protein phosphatase 3, catalytic subunit, beta isoform)
- Aff3 (AF4/FMR2 family, member 3)
- Pim1 (Pim1, proto-oncogene, serine/threonine kinase)
- Zc3hav1 (zinc finger CCCH type, antiviral 1)
- Sp5 (trans-acting transcription factor 5)
- Smad2 (SMAD family member 2)
- Il23r (interleukin 23 receptor)
- Phf20l1 (PHD finger protein 20-like 1)
- Dock3 (dedicator of cyto-kinesis 3)
- Ankrd13a (ankyrin repeat domain 13a)
- Tenm2 (teneurin transmembrane protein 2)
- Stk4 (serine/threonine kinase 4)
- Asb4 (ankyrin repeat and SOCS box-containing 4)
- Atxn7l3 (ataxin 7-like 3)
- Btbd3 (BTB domain containing 3)
- Kcnj15 (potassium inwardly-rectifying channel, subfamily J, member 15)
- Tsc22d2 (TSC22 domain family, member 2)
- Slc10a7 (solute carrier family 10 (sodium/bile acid cotransporter family), member 7)
- Fgf9 (fibroblast growth factor 9)
- Cdh7 (cadherin 7, type 2)
- Wipf3 (WAS/WASL interacting protein family, member 3)
- Txlng (taxilin gamma)
- Grhl2 (grainyhead like transcription factor 2)
- H3f3b (H3.3 histone B)
- Arhgap5 (Rho GTPase activating protein 5)
- Foxd3 (forkhead box D3)
- Stk35 (serine/threonine kinase 35)
- Rhoq (ras homolog family member Q)
- Golga3 (golgin A3)
- Pik3r1 (phosphoinositide-3-kinase regulatory subunit 1)
- Dlx3 (distal-less homeobox 3)
- Pten (phosphatase and tensin homolog)
- Cops7b (COP9 signalosome subunit 7B)
- RP11-1055B8.7
- Pdpk1 (3-phosphoinositide dependent protein kinase 1)

Score weaker than -0.2, or not scored (72):
Ndufb4, Zfp507, Slc8a1, Aak1, Serac1, Sack1g, Inpp5k, Psmb5, Maneal, Maml3, Bcorl1, Tmem115, Kcnq3, Plagl2, Nhsl2, Trpm3, Slc12a5, Rev1, Surf2, Arl1, Marchf4, Zfp207, Tmem178b, Smoc1, Unc5c,
Arhgap44, C19orf66, Cdk4, Zfp827, Mettl1, Rassf3, Slain2, Elavl2, Tmod1, Dnajc21, St6galnac5, Sox12, Dennd2b, Tbx2, Epb41l1, Nr2c2, Nfya, Cadm1, Tet3, Zfp638, Mideas, Dkk2, Celf2, Nkx2-3, Gabrb3,
Irx5, Scnm1, Maml2, Actr3, C6orf223, Cdh11, Col6a6, Kdm5b, Sorcs1, Nfat5, Gxylt1, Srsf1, Prrc2c, Shb, Dynll1, Hecw2, Tanc1, Btaf1, Celsr3, Cnksr2, B3gat2, Ipo7

microRNA family: miR-486-5p (seed CCUGUAC)
Members: mmu-miR-486a-5p UCCUGUACUGAGCUGCCCCGAG; mmu-miR-486b-5p UCCUGUACUGAGCUGCCCCGAG
